A KEGG organism pathway
Organism: Bacillus cabrialesii (Prokaryotes > Bacteria > Bacilli > Bacillus)
Projected from a reference pathway through KEGG orthologs, so not all of it need apply to this organism.

Reactions
* 5-Aminopentanoate <=> 5-Oxopentanoate. 5-Aminopentanoate + 2-Oxoglutarate <=> 5-Oxopentanoate + L-Glutamate (R02274, EC 2.6.1.48). Catalysed by 4-aminobutyrate aminotransferase / (S)-3-amino-2-methylpropionate transaminase / 5-aminovalerate transaminase: gabT (EFK13_02395).
* 5-Oxopentanoate <=> Glutarate. 5-Oxopentanoate + NAD+ + H2O <=> Glutarate + NADH + H+ (R02401, EC 1.2.1.20). Catalysed by succinate-semialdehyde dehydrogenase / glutarate-semialdehyde dehydrogenase: gabD (EFK13_02400).
* Acetoacetyl-CoA => Acetyl-CoA. 2 Acetyl-CoA <=> CoA + Acetoacetyl-CoA (R00238, EC 2.3.1.9). Catalysed by acetyl-CoA C-acetyltransferase: EFK13_05845, EFK13_12280.
* L-Lysine <=> D-Lysine (R00460, EC 5.1.1.10). Catalysed by amino-acid racemase: EFK13_17660.
* [Dihydrolipoyllysine-residue succinyltransferase] S-glutaryldihydrolipoyllysine => Glutaryl-CoA. Glutaryl-CoA + Enzyme N6-(dihydrolipoyl)lysine <=> CoA + [Dihydrolipoyllysine-residue succinyltransferase] S-glutaryldihydrolipoyllysine (R02571, EC 2.3.1.61). Catalysed by 2-oxoglutarate dehydrogenase E2 component (dihydrolipoamide succinyltransferase): odhB (EFK13_10710).
* Enzyme N6-(dihydrolipoyl)lysine => Enzyme N6-(lipoyl)lysine. Enzyme N6-(dihydrolipoyl)lysine + NAD+ <=> Enzyme N6-(lipoyl)lysine + NADH + H+ (R07618, EC 1.8.1.4). Catalysed by dihydrolipoyl dehydrogenase: acoL (EFK13_04575), lpdA (EFK13_08110), lpdA (EFK13_12225).
* L-Lysine <=> (3S)-3,6-Diaminohexanoate (R00461, EC 5.4.3.2). Catalysed by lysine 2,3-aminomutase: ablA (EFK13_10895).
* Acetoacetate + Butanoyl-CoA => Acetoacetyl-CoA. Butanoyl-CoA + Acetoacetate <=> Butanoic acid + Acetoacetyl-CoA (R01365, EC 2.8.3.9). Catalysed by acetate CoA/acetoacetate CoA-transferase alpha subunit: EFK13_10915; acetate CoA/acetoacetate CoA-transferase beta subunit: EFK13_10910.
* D-Lysine <=> 6-Amino-2-oxohexanoate. D-Lysine + 2-Oxo acid <=> 6-Amino-2-oxohexanoate + D-Amino acid (R02851, EC 2.6.1.21). Catalysed by D-alanine transaminase: dat (EFK13_05490).
* 4-Trimethylammoniobutanal => 4-Trimethylammoniobutanoate. 4-Trimethylammoniobutanal + NAD+ + H2O <=> 4-Trimethylammoniobutanoate + NADH + H+ (R03283, EC 1.2.1.3). Catalysed by aldehyde dehydrogenase (NAD+): dhaS (EFK13_10685), EFK13_19530, EFK13_19975, EFK13_20470.

This pathway is Lysine degradation - Bacillus cabrialesii.
KEGG pathway bcab00310
Class: Metabolism > Amino acid metabolism
